Pathway: Chloroalkane and chloroalkene degradation - Elizabethkingia miricola
KEGG pathway elb00625
Organism: Elizabethkingia miricola (Prokaryotes > Bacteria > Bacteroidota > Elizabethkingia)
Derived from the reference map by orthology, which does not show that the pathway is active here.
Class: Metabolism > Xenobiotics biodegradation and metabolism

[Reactions]
* Chloroacetaldehyde => Chloroacetic acid. Chloroacetaldehyde + NAD+ + H2O <=> Chloroacetic acid + NADH + H+ (R05286, EC 1.2.1.3). Catalysed by aldehyde dehydrogenase (NAD+): alkH (VO54_01072).
* Chloroacetic acid => Glycolate. Chloroacetic acid + H2O <=> Glycolate + Hydrochloric acid (R05287, EC 3.8.1.2). Catalysed by 2-haloacid dehalogenase: VO54_01566.
* trans-3-Chloro-2-propene-1-ol => trans-3-Chloroallyl aldehyde. trans-3-Chloro-2-propene-1-ol + NAD+ <=> trans-3-Chloroallyl aldehyde + NADH + H+ (R05233, EC 1.1.1.1). Catalysed by alcohol dehydrogenase, propanol-preferring: VO54_03492.
* trans-3-Chloroallyl aldehyde => trans-3-Chloroacrylic acid. trans-3-Chloroallyl aldehyde + H2O <=> trans-3-Chloroacrylic acid + 2 H+ (R05237, EC 1.2.1.3). Catalysed by aldehyde dehydrogenase (NAD+): alkH.
* cis-3-Chloro-2-propene-1-ol => cis-3-Chloroallyl aldehyde. cis-3-Chloro-2-propene-1-ol + NAD+ <=> cis-3-Chloroallyl aldehyde + NADH + H+ (R05234, EC 1.1.1.1). Catalysed by alcohol dehydrogenase, propanol-preferring: VO54_03492.
* cis-3-Chloroallyl aldehyde => cis-3-Chloroacrylic acid. cis-3-Chloroallyl aldehyde + H2O <=> cis-3-Chloroacrylic acid + 2 H+ (R05238, EC 1.2.1.3). Catalysed by aldehyde dehydrogenase (NAD+): alkH.
